# Mitophagy - yeast - Coccidioides immitis
KEGG pathway cim04139
Organism: Coccidioides immitis (Eukaryotes > Fungi > Ascomycetes > Eurotiomycetes)
The steps and any description are KEGG's general ones. This genome's genes are matched to them by orthology.
Class: Cellular Processes > Transport and catabolism

Mitophagy, which refers to the selective elimination of impaired or excessive mitochondria, is considered to be the main mechanism for mitochondria quality and quantity control. In yeast, oxidative stress or inhibition of TOR induces expression of Agt32, the indispensable mitochondrial outer membrane receptor. Direct phosphorylation of Atg32 by CK2 triggers mitophagy, and two mitogen-activated protein kinase (MAPK) signal transduction pathways are also important in this process. Atg11 is an adaptor protein for selective autophagy, and recruits the cargo to the phagophore assembly site (PAS), where the autophagosome is generated. Then Atg32-Atg8 interaction enhances the formation of the autophagosome surrounding the mitochondria, which finally fuses with vacuoles for degradation. Atg32-Atg11 interaction may also be regulated by Yme1-mediated processing of Atg32, as well as by mitochondrial fission machinery. Some factors have been suggested to positively or negatively regulate the mitophagy via different mechanisms, including Atg1, Atg33, Mss4, Fmc1, Mdm38, Mip1, and Ubp3-Bre5 deubiquitination complex.

Interactions and regulation (reference wiring, genes placed by orthology)
* Key: -> activation, -| inhibition, => induced expression, =| repressed expression, --- binding, -+- dissociation, ..> indirect effect, -/- lost interaction, ... state change.
* Sirolimus (JAN/USAN/INN) is linked to CIMG_04365 [MTOR] (relation type not given)
* CIMG_04365 [MTOR] -> the complex of CIMG_09069 [SNRPD3] + CIMG08723
* CIMG_01789 [WSC]/CIMG_06706 [WSC] -> CIMG_09206 [PRKCA] (indirect effect)
* CIMG_09206 [PRKCA] -> CIMG_03788 [BCK1] (phosphorylation)
* CIMG_03788 [BCK1] -> CIMG_03875 [MKK1_2] (phosphorylation)
* CIMG_03875 [MKK1_2] -> CIMG_01981 [MAPK7] (phosphorylation)
* CIMG06802 -> CIMG_03086 [PBS2] (indirect effect)
* CIMG_03086 [PBS2] -> CIMG_05915 [P38] (phosphorylation)
* CIMG_05915 [P38] -> CIMG_02160 [CSNK2A]/CIMG_04205 [CSNK2B]/CIMG_10290 [CSNK2B] (indirect effect)
* CIMG_05063 [FIS1] -> CIMG_02293 [DNM1L]
* CIMG_02293 [DNM1L] -> CIMG_03662 [ATG11]
* the complex of CIMG_02430 [MDM34] + CIMG_09360 [MDM10] + CIMG_03262 [MDM12] + CIMG_02681 [MMM1] -> CIMG_02293 [DNM1L]

Genes
* CIMG_04365: phosphatidylinositol 3-kinase tor2 [K07203; EC 2.7.11.1]
* CIMG_09069: small nuclear ribonucleoprotein Sm D3 [K11088]
* CIMG08723 (CIMG_13173): transcriptional repressor Sin3p [K11644]
* CIMG_01578: ATP-dependent metallopeptidase HflB [K08955; EC 3.4.24.-]
* CIMG_01789: cell wall integrity and stress response component [K11244]
* CIMG_06706: hypothetical protein [K11244]
* CIMG_09206: AGC/PKC protein kinase [K02677; EC 2.7.11.13]
* CIMG_03788: STE/STE11/BCK1 protein kinase [K11229; EC 2.7.11.25]
* CIMG_03875: STE/STE7/MKK protein kinase [K08294; EC 2.7.12.2]
* CIMG_01981: CMGC/MAPK protein kinase [K04464; EC 2.7.11.24]
* CIMG06802 (CIMG_11840): response regulator [K11233]
* CIMG_03086: STE/STE7 protein kinase [K11227; EC 2.7.12.2]
* CIMG_05915: CMGC/MAPK/P38 protein kinase [K04441; EC 2.7.11.24]
* CIMG_02160: CMGC/CK2 protein kinase [K03097; EC 2.7.11.1]
* CIMG_04205: casein kinase II beta 1 subunit [K03115]
* CIMG_10290: casein kinase II subunit beta-2 [K03115]
* CIMG_05063: mitochondria fission 1 protein [K17969]
* CIMG_02293: dynamin-2 [K17065; EC 3.6.5.5]
* CIMG_03662: Taz1-interacting factor 1 [K08330]
* CIMG_02430: mitochondrial distribution and morphology protein 34 [K17775]
* CIMG_09360: mitochondrial distribution and morphology protein 10 [K17774]
* CIMG_03262: mitochondrial distribution and morphology protein 12 [K17765]
* CIMG_02681: mitochondrion biogenesis protein Mmm1 [K17764]
* CIMG_02508: GABA(A) receptor-associated protein [K08341]
* CIMG_08220: ULK/ULK protein kinase [K08269; EC 2.7.11.1]
* CIMG_06120: hypothetical protein [K19717]
* CIMG_03103: protein phosphatase 2c [K19708; EC 3.1.3.16, 3.1.3.43]
* CIMG_00514: phosphatidylinositol-4-phosphate 5-kinase its3 [K00889; EC 2.7.1.68]
* CIMG_04955: hypothetical protein [K18191]
* CIMG_09312: DNA polymerase gamma [K02332; EC 2.7.7.7]
* CIMG_07599: MRS7 family protein [K17800]
* CIMG_02466: ubiquitin C-terminal hydrolase [K11841; EC 3.4.19.12]
